Peptidoglycan recycling in Dyella tabacisoli

Class: Cell wall biogenesis. Proteins placed by automatic annotation (unreviewed entries).

Member: anhydro-N-acetylmuramic acid kinase (EC 2.7.1.170). Genes: anmK (DVJ77_15110, A0A369UJT0)
  1,6-anhydro-N-acetyl-beta-muramate + ATP + H2O = N-acetyl-D-muramate 6-phosphate + ADP + H(+) [RHEA:24952]
Member: UDP-N-acetylmuramate L-alanyl-gamma-D-glutamyl-meso-2,6-diaminoheptanedioate ligase (EC 6.3.2.45). Genes: mpl (DVJ77_17670, A0A369UI87)
  UDP-N-acetyl-alpha-D-muramate + L-alanyl-gamma-D-glutamyl-meso-2,6-diaminopimelate + ATP = UDP-N-acetyl-alpha-D-muramoyl-L-alanyl-gamma-D-glutamyl-meso-2,6-diaminopimelate + ADP + phosphate + H(+) [RHEA:29563]
Other members. Genes: nagZ (DVJ77_01335, A0A369UR79)
